# MAPK signaling pathway - fly - Anopheles arabiensis
KEGG pathway aara04013
Organism: Anopheles arabiensis (Eukaryotes > Animals > Insects > Diptera)
Genes are placed on KEGG's reference pathway by orthology. The organism may not use every step.
Class: Environmental Information Processing > Signal transduction

Interactions and regulation (reference wiring, genes placed by orthology):
  120906327 [FS1M3] activates 120897340 [TRK].
  120897340 [TRK] activates tor.
  tor activates Shc, dos and csw.
  Shc activates Sos.
  Sos activates Ras85D.
  Ras85D activates 120895416 [BRAF].
  120895416 [BRAF] binds 14-3-3zeta.
  120895416 [BRAF] phosphorylates Dsor1.
  Dsor1 phosphorylates rl.
  rl inhibits cic, gro/120900854 [GRO] and aop by phosphorylation.
  rl phosphorylates pnt.
  pnt induces expression of pros.
  gro/120900854 [GRO] represses expression of tll and hkb.
  cic represses expression of tll and hkb.
  aop represses expression of pros and 120896835 [LZ].
  120896835 [LZ] induces expression of pros.
  csw activates drk and dos.
  drk activates dos and Sos.
  fs(1)N activates 120897340 [TRK].
  tsl activates 120897340 [TRK].
  120896827 [VN] activates Egfr.
  Egfr activates Shc and dos.
  120905520 [SPI] activates Egfr.
  120902142 [KEK1] inhibits Egfr.
  vap inhibits Ras85D.
  120899514 [KRN] activates Egfr.
  boss inhibits sev.
  sev activates drk, dos and csw.
  RasGAP1 inhibits Ras85D.
  mts dephosphorylates ksr and 120895416 [BRAF].
  ksr binds 14-3-3zeta.
  cnk activates 120895416 [BRAF].
  cnk binds ave.
  PTP-ER inhibits rl by dephosphorylation.
  msk activates rl.
  edl inhibits pnt and aop.
  emb inhibits aop.
  sina binds ebi.
  sina activates eff.
  eff inhibits ttk/120896768 [TTK] by ubiquitination.
  ttk/120896768 [TTK] represses expression of 120896835 [LZ].
  Src64B phosphorylates 120906855 [DOK2].
  120906855 [DOK2] activates Shark.
  Shark acts indirectly on msn.
  msn phosphorylates slpr and Tak1.
  msn binds Traf6.
  Traf6 binds Tak1.
  Tak1 phosphorylates 120898722 [MAP2K7] and 120893562 [MAP2K4].
  120893562 [MAP2K4] phosphorylates bsk/120903080 [JNK].
  bsk/120903080 [JNK] phosphorylates Jra.
  bsk/120903080 [JNK] inhibits aop by phosphorylation.
  aop represses expression of chic and puc.
  puc inhibits bsk/120903080 [JNK] by dephosphorylation.
  Jra binds kay.
  120898722 [MAP2K7] phosphorylates bsk/120903080 [JNK].
  slpr phosphorylates 120898722 [MAP2K7].
  Btk29A phosphorylates 120906855 [DOK2].
  peb inhibits the complex of Jra + kay.
  The complex of Jra + kay induces expression of chic and puc.
  raw inhibits the complex of Jra + kay.
  egr activates wgn.
  wgn activates Traf6.
  RhoL group (RhoL, Mtl, Rac1, 120908650 [RAC1]) activates msn and slpr.
  alph inhibits slpr and Tak1 by dephosphorylation.
  Cka binds bsk/120903080 [JNK], 120898722 [MAP2K7], Jra and kay.
  CYLD activates Traf6.
  Tab2 binds Traf6 and Tak1.
  Mekk1 phosphorylates lic.
  lic phosphorylates 120905032 [P38].
  120905032 [P38] phosphorylates Atf-2 and Mef2.
  120905032 [P38] indirectly induces expression of 120902272 [TBX2].
  Atf-2 induces expression of Duox.
  Mef2 induces expression of Sod2.
  Ask1 phosphorylates lic.
  Tak1 phosphorylates lic.
  slpr phosphorylates lic.
  tkv acts indirectly on 120905032 [P38].

Genes:
  tsl (120905627): torso-like protein [K12377]
  120897340: protein trunk [K20226]
  120906327: uncharacterized protein LOC120906327 [K20227]
  fs(1)N (120896084): uncharacterized protein LOC120896084 [K20228]
  tor (120896515): tyrosine-protein kinase receptor torso [K12378; EC 2.7.10.1]
  120896827: protein vein-like [K16690]
  120905520: uncharacterized protein LOC120905520 [K20229]
  120899514: protein spitz-like [K16691]
  Egfr (120900188): epidermal growth factor receptor isoform X1 [K04361; EC 2.7.10.1]
  120902142: amphoterin-induced protein 2-like [K20230]
  boss (120897439): protein bride of sevenless [K04623]
  sev (120906050): protein sevenless isoform X1 [K05088; EC 2.7.10.1]
  Shc (120899878): SHC-transforming protein 1 [K06279]
  drk (120901011): growth factor receptor-bound protein 2 [K04364]
  dos (120898273): protein daughter of sevenless isoform X1 [K20231]
  csw (120895943): tyrosine-protein phosphatase corkscrew isoform X1 [K07293; EC 3.1.3.48]
  Sos (120904414): protein son of sevenless isoform X1 [K03099]
  Ras85D (120895590): GTPase HRas [K07827]
  vap (120894016): ras GTPase-activating protein 1 [K04352]
  RasGAP1 (120898523): GTPase-activating protein isoform X1 [K12380]
  120895416: raf homolog serine/threonine-protein kinase Raf [K04365; EC 2.7.11.1]
  14-3-3zeta (120898201): 14-3-3 protein zeta isoform X1 [K16197]
  mts (120899693): serine/threonine-protein phosphatase PP2A [K04382; EC 3.1.3.16]
  cnk (120900883): uncharacterized protein LOC120900883 [K17536]
  ave (120899717): protein aveugle [K28209]
  ksr (120896136): kinase suppressor of Ras 1 [K18529; EC 2.7.11.1]
  Dsor1 (120902005): dual specificity mitogen-activated protein kinase kinase dSOR1 [K04368; EC 2.7.12.2]
  rl (120902746): mitogen-activated protein kinase 1 [K04371; EC 2.7.11.24]
  PTP-ER (120908393): uncharacterized protein LOC120908393 [K20220; EC 3.1.3.48]
  msk (120898637): importin-7 [K20223]
  cic (120893979): protein capicua homolog isoform X1 [K20225]
  tll (120905579): protein tailless [K08545]
  gro (120898368): protein groucho isoform X1 [K04497]
  120900854: protein groucho-like isoform X1 [K04497]
  hkb (120908485): early growth response protein 3 [K12379]
  pnt (120893180): ETS-like protein pointed isoform X1 [K02678]
  aop (120900428): ets DNA-binding protein pokkuri isoform X1 [K03211]
  edl (120896358): ETS homologous factor [K20232]
  emb (120902284): exportin-1 [K14290]
  ttk (120896766): protein tramtrack, beta isoform [K09237]
  120896768: protein tramtrack, alpha isoform-like [K09237]
  sina (120896567): E3 ubiquitin-protein ligase sina [K04506; EC 2.3.2.27]
  ebi (120899934): F-box-like/WD repeat-containing protein TBL1X [K04508]
  eff (120906830): ubiquitin-conjugating enzyme E2-17 kDa [K06689; EC 2.3.2.23]
  120896835: protein lozenge-like isoform X1 [K20214]
  pros (120895148): homeobox protein prospero isoform X1 [K20211]
  egr (120894357): uncharacterized protein LOC120894357 [K16678]
  wgn (120906053): tumor necrosis factor receptor superfamily member wengen isoform X1 [K16679]
  120906855: uncharacterized protein LOC120906855 [K20234]
  Src64B (120894687): tyrosine-protein kinase Src64B [K05704; EC 2.7.10.2]
  Btk29A (120900230): tyrosine-protein kinase Btk29A isoform X1 [K07364; EC 2.7.10.2]
  Shark (120903289): tyrosine-protein kinase Shark isoform X1 [K17512; EC 2.7.10.2]
  msn (120898355): serine/threonine-protein kinase mig-15 isoform X1 [K08840; EC 2.7.11.1]
  RhoL (120895467): ras-like GTP-binding protein RhoL [K04392]
  Mtl (120902458): ras-related C3 botulinum toxin substrate 1 [K04392]
  Rac1 (120902480): ras-related protein Rac1 isoform X1 [K04392]
  120908650: ras-like GTP-binding protein RhoL [K04392]
  Traf6 (120897145): TNF receptor-associated factor 3 [K03175; EC 2.3.2.27]
  CYLD (120900597): ubiquitin carboxyl-terminal hydrolase CYLD [K08601; EC 3.4.19.12]
  Tab2 (120899541): mucin-5AC isoform X1 [K04404]
  slpr (120908548): mitogen-activated protein kinase kinase kinase 11 isoform X1 [K04417; EC 2.7.11.25]
  Tak1 (120908898): mitogen-activated protein kinase kinase kinase 7 [K04427; EC 2.7.11.25]
  alph (120904991): protein phosphatase 1B [K04461; EC 3.1.3.16]
  120898722: dual specificity mitogen-activated protein kinase kinase hemipterous-like isoform X1 [K04431; EC 2.7.12.2]
  120893562: dual specificity mitogen-activated protein kinase kinase 4-like [K04430; EC 2.7.12.2]
  bsk (120900223): stress-activated protein kinase JNK isoform X1 [K04440; EC 2.7.11.24]
  120903080: stress-activated protein kinase JNK-like isoform X1 [K04440; EC 2.7.11.24]
  Cka (120904914): striatin-3 isoform X1 [K17608]
  Jra (120897200): transcription factor AP-1 [K04448]
  kay (120905693): transcription factor kayak isoform X1 [K09031]
  peb (120905898): uncharacterized protein LOC120905898 isoform X1 [K20210]
  raw (120897213): uncharacterized protein LOC120897213 isoform X1 [K20235]
  chic (120902877): profilin [K05759]
  puc (120898491): uncharacterized protein ZK757.2 [K20216; EC 3.1.3.16, 3.1.3.48]
  tkv (120899646): bone morphogenetic protein receptor type-1B isoform X1 [K13578; EC 2.7.11.30]
  Mekk1 (120896359): mitogen-activated protein kinase kinase kinase 4 isoform X1 [K04428; EC 2.7.11.25]
  Ask1 (120906704): mitogen-activated protein kinase kinase kinase 15 isoform X1 [K04426; EC 2.7.11.25]
  lic (120906533): dual specificity mitogen-activated protein kinase kinase 6 [K04432; EC 2.7.12.2]
  120905032: mitogen-activated protein kinase p38b-like isoform X1 [K04441; EC 2.7.11.24]
  Atf-2 (120899786): cyclic AMP-dependent transcription factor ATF-2 [K04450]
  Duox (120901491): dual oxidase [K13411; EC 1.6.3.1, 1.11.1.-]
  120902272: optomotor-blind protein-like isoform X1 [K10176]
  Mef2 (120894519): myocyte-specific enhancer factor 2 isoform X1 [K09260]
  Sod2 (120900586): superoxide dismutase [Mn], mitochondrial [K04564; EC 1.15.1.1]
